Pathway: Cyanoamino acid metabolism - Microbulbifer aggregans
KEGG pathway micc00460
Organism: Microbulbifer aggregans (Prokaryotes > Bacteria > other Gammaproteobacteria > Microbulbifer)
The steps and any description are KEGG's general ones. This genome's genes are matched to them by orthology.
Class: Metabolism > Metabolism of other amino acids

Reactions:
  alpha-Aminopropiononitrile => Alanine. alpha-Aminopropiononitrile + 2 H2O <=> Alanine + Ammonia (R03542, EC 3.5.5.1). Catalysed by nitrilase: ramA (AUP74_02930), amiF (AUP74_02910).
  gamma-Amino-gamma-cyanobutanoate => Glutamate. gamma-Amino-gamma-cyanobutanoate + 2 H2O <=> Glutamate + Ammonia (R01887, EC 3.5.5.1). Catalysed by nitrilase: ramA, amiF.
  L-Asparagine => L-Aspartate. L-Asparagine + H2O <=> L-Aspartate + Ammonia (R00485, EC 3.5.1.1). Catalysed by L-asparaginase: ansA (AUP74_00576); L-asparaginase / beta-aspartyl-peptidase: iaaA (AUP74_02182).
  3-Cyano-L-alanine => gamma-Glutamyl-beta-cyanoalanine. 3-Cyano-L-alanine + L-Glutamate <=> gamma-Glutamyl-beta-cyanoalanine + H2O (R03970, EC 2.3.2.2). Catalysed by gamma-glutamyltranspeptidase / glutathione hydrolase: ggt_2 (AUP74_01822), ggt_1 (AUP74_00803), ywrD (AUP74_02046).
  3-Aminopropiononitrile => gamma-Glutamyl-beta-aminopropiononitrile. 3-Aminopropiononitrile + L-Glutamate <=> gamma-Glutamyl-beta-aminopropiononitrile + H2O (R03971, EC 2.3.2.2). Catalysed by gamma-glutamyltranspeptidase / glutathione hydrolase: ggt_2, ggt_1, ywrD.
  Dhurrin => (S)-4-Hydroxymandelonitrile. Dhurrin + H2O <=> (S)-4-Hydroxymandelonitrile + beta-D-Glucose (R10035, EC 3.2.1.21). Catalysed by beta-glucosidase: bglX_1 (AUP74_01723), bglX_2 (AUP74_01724).
  Glycine <=> L-Serine. 5,10-Methylenetetrahydrofolate + Glycine + H2O <=> Tetrahydrofolate + L-Serine (R00945, EC 2.1.2.1). Catalysed by glycine hydroxymethyltransferase: glyA2 (AUP74_00317).
  Prunasin => Mandelonitrile. Prunasin + H2O <=> Mandelonitrile + D-Glucose (R02558, EC 3.2.1.21). Catalysed by beta-glucosidase: bglX_1, bglX_2.
  Amygdalin => Prunasin. Prunasin + D-Glucose <=> Amygdalin + H2O (R02985, EC 3.2.1.21). Catalysed by beta-glucosidase: bglX_1, bglX_2.
  Lotaustralin => (2R)-2-Hydroxy-2-methylbutanenitrile. Lotaustralin + H2O <=> (2R)-2-Hydroxy-2-methylbutanenitrile + beta-D-Glucose (R10039, EC 3.2.1.21). Catalysed by beta-glucosidase: bglX_1, bglX_2.
  Linamarin => Acetone cyanohydrin. Linamarin + H2O <=> Acetone cyanohydrin + beta-D-Glucose (R10040, EC 3.2.1.21). Catalysed by beta-glucosidase: bglX_1, bglX_2.
